Protein modification > cysteine disulfide formation > apoplast > atypical quiescin sulfhydryl oxidase (QSOX)
Aegilops tauschii, MapMan bin assignment (PLAZA 5.0)

Identifier: 18.12.4.1
Parent bin: Protein modification > cysteine disulfide formation > apoplast

Genes assigned to this bin (1):
- AET1Gv20907600
